Organism: Coffea canephora
Source: MapMan bin assignment (PLAZA 5.0)

Metal cation transporter (2):
Cc02_g37180, Cc11_g06660

Metal cation transporter (3):
Cc01_g16730, Cc01_g16750, Cc02_g00540

Iron cation transporter (3):
Cc02_g21980, Cc07_g12320, Cc10_g14590

MapMan bin: Solute transport > carrier-mediated transport > VIT family
Identifier: 24.2.12
Parent bin: Solute transport > carrier-mediated transport
Child terms with annotated genes: Solute transport > carrier-mediated transport > VIT family > metal cation transporter (VIT) (2); Solute transport > carrier-mediated transport > VIT family > metal cation transporter (MEB) (3); Solute transport > carrier-mediated transport > VIT family > iron cation transporter (VTL) (3)
